Pathway: Lipoic acid metabolism - Spongiibacter nanhainus
KEGG pathway snan00785
Organism: Spongiibacter nanhainus (Prokaryotes > Bacteria > other Gammaproteobacteria > Spongiibacter)
Derived from the reference map by orthology, which does not show that the pathway is active here.
Only part of this genome's gene assignments is listed here.
Class: Metabolism > Metabolism of cofactors and vitamins

Pyruvate oxidation, pyruvate => acetyl-CoA (module M00307, complete in this genome)
(1) Pyruvate + Thiamin diphosphate => 2-(alpha-Hydroxyethyl)thiamine diphosphate. Pyruvate + Thiamin diphosphate <=> 2-(alpha-Hydroxyethyl)thiamine diphosphate + CO2 (R00014, EC 1.2.4.1). Catalysed by pyruvate dehydrogenase E1 component: aceE (I6N98_10855).
(2) 2-(alpha-Hydroxyethyl)thiamine diphosphate + Enzyme N6-(lipoyl)lysine <=> [Dihydrolipoyllysine-residue acetyltransferase] S-acetyldihydrolipoyllysine + Thiamin diphosphate (R03270, EC 1.2.4.1). Catalysed by pyruvate dehydrogenase E1 component: aceE.
(3) [Dihydrolipoyllysine-residue acetyltransferase] S-acetyldihydrolipoyllysine => Acetyl-CoA + Enzyme N6-(dihydrolipoyl)lysine. Acetyl-CoA + Enzyme N6-(dihydrolipoyl)lysine <=> CoA + [Dihydrolipoyllysine-residue acetyltransferase] S-acetyldihydrolipoyllysine (R02569, EC 2.3.1.12). Catalysed by pyruvate dehydrogenase E2 component (dihydrolipoyllysine-residue acetyltransferase): aceF (I6N98_10850).
Alternative to steps 1-3: Pyruvate => Acetyl-CoA. Pyruvate + CoA + NAD+ <=> Acetyl-CoA + CO2 + NADH + H+ (R00209, EC 1.2.1.104). Catalysed by pyruvate dehydrogenase E1 component: aceE; dihydrolipoyl dehydrogenase: lpdA (I6N98_08340); pyruvate dehydrogenase E2 component (dihydrolipoyllysine-residue acetyltransferase): aceF.
(4) Enzyme N6-(dihydrolipoyl)lysine <=> Enzyme N6-(lipoyl)lysine. Enzyme N6-(dihydrolipoyl)lysine + NAD+ <=> Enzyme N6-(lipoyl)lysine + NADH + H+ (R07618, EC 1.8.1.4). Catalysed by dihydrolipoyl dehydrogenase: lpdA.

Lipoic acid biosynthesis, plants and bacteria, octanoyl-ACP => dihydrolipoyl-E2/H (module M00881, complete in this genome)
(1) Octanoyl-[acp] => [Lipoyl-carrier protein E2]-N6-octanoyl-L-lysine. Octanoyl-[acp] + Lipoyl-carrier protein E2 <=> [Lipoyl-carrier protein E2]-N6-octanoyl-L-lysine + Acyl-carrier protein (R12427, EC 2.3.1.181). Catalysed by lipoyl(octanoyl) transferase: lipB (I6N98_03285).
(2) [Lipoyl-carrier protein E2]-N6-octanoyl-L-lysine => Enzyme N6-(dihydrolipoyl)lysine. [Lipoyl-carrier protein E2]-N6-octanoyl-L-lysine + [Fe-S] cluster scaffold protein carrying a [4Fe-4S]2+ cluster + 2 S-Adenosyl-L-methionine + 2 Reduced [2Fe-2S] ferredoxin + 8 H+ <=> Enzyme N6-(dihydrolipoyl)lysine + [Fe-S] cluster scaffold protein + 2 Hydrogen sulfide + 4 Fe2+ + 2 L-Methionine + 2 5'-Deoxyadenosine + 2 Oxidized [2Fe-2S] ferredoxin (R12423, EC 2.8.1.8). Catalysed by lipoyl synthase: lipA (I6N98_03290).
(3) From the substrate of step 1: Octanoyl-[acp] => [Glycine cleavage system H]-N6-octanoyl-L-lysine. Octanoyl-[acp] + Glycine cleavage system H <=> [Glycine cleavage system H]-N6-octanoyl-L-lysine + Acyl-carrier protein (R12428, EC 2.3.1.181). Catalysed by lipoyl(octanoyl) transferase: lipB.
(4) [Glycine cleavage system H]-N6-octanoyl-L-lysine => Dihydrolipoylprotein. [Glycine cleavage system H]-N6-octanoyl-L-lysine + [Fe-S] cluster scaffold protein carrying a [4Fe-4S]2+ cluster + 2 S-Adenosyl-L-methionine + 2 Reduced [2Fe-2S] ferredoxin + 8 H+ <=> Dihydrolipoylprotein + [Fe-S] cluster scaffold protein + 2 Hydrogen sulfide + 4 Fe2+ + 2 L-Methionine + 2 5'-Deoxyadenosine + 2 Oxidized [2Fe-2S] ferredoxin (R12424, EC 2.8.1.8). Catalysed by lipoyl synthase: lipA.

Glycine cleavage system (module M00621, complete in this genome)
(1) Glycine + Lipoylprotein <=> [Protein]-S8-aminomethyldihydrolipoyllysine + CO2 (R03425, EC 1.4.4.2). Catalysed by glycine cleavage system P protein (glycine dehydrogenase): gcvP (I6N98_07435).
(2) [Protein]-S8-aminomethyldihydrolipoyllysine + Tetrahydrofolate <=> Dihydrolipoylprotein + 5,10-Methylenetetrahydrofolate + Ammonia (R04125, EC 2.1.2.10). Catalysed by glycine cleavage system T protein (aminomethyltransferase): gcvT (I6N98_08650).
(3) Dihydrolipoylprotein <=> Lipoylprotein. Dihydrolipoylprotein + NAD+ <=> Lipoylprotein + NADH + H+ (R03815, EC 1.8.1.4). Catalysed by dihydrolipoyl dehydrogenase: lpdA.
(4) From the substrate of step 2: Glycine + Tetrahydrofolate => Ammonia + 5,10-Methylenetetrahydrofolate. Glycine + Tetrahydrofolate + NAD+ <=> 5,10-Methylenetetrahydrofolate + Ammonia + CO2 + NADH + H+ (R01221, EC 1.4.1.27). Catalysed by glycine cleavage system P protein (glycine dehydrogenase): gcvP; dihydrolipoyl dehydrogenase: lpdA; glycine cleavage system T protein (aminomethyltransferase): gcvT; glycine cleavage system H protein: gcvH (I6N98_17170).

Further reactions
[Dihydrolipoyllysine-residue succinyltransferase] S-glutaryldihydrolipoyllysine => Enzyme N6-(dihydrolipoyl)lysine + Glutaryl-CoA. Glutaryl-CoA + Enzyme N6-(dihydrolipoyl)lysine <=> CoA + [Dihydrolipoyllysine-residue succinyltransferase] S-glutaryldihydrolipoyllysine (R02571, EC 2.3.1.61). Catalysed by 2-oxoglutarate dehydrogenase E2 component (dihydrolipoamide succinyltransferase): odhB (I6N98_08335).
[Dihydrolipoyllysine-residue succinyltransferase] S-succinyldihydrolipoyllysine => Succinyl-CoA + Enzyme N6-(dihydrolipoyl)lysine. Succinyl-CoA + Enzyme N6-(dihydrolipoyl)lysine <=> CoA + [Dihydrolipoyllysine-residue succinyltransferase] S-succinyldihydrolipoyllysine (R02570, EC 2.3.1.61). Catalysed by 2-oxoglutarate dehydrogenase E2 component (dihydrolipoamide succinyltransferase): odhB.

Modules complete in this genome
Glycine cleavage system (M00621)
Pyruvate oxidation, pyruvate => acetyl-CoA (M00307)
Lipoic acid biosynthesis, plants and bacteria, octanoyl-ACP => dihydrolipoyl-E2/H (M00881)
